Tetrahydrofolate biosynthesis II

Organism: Physcomitrella patens
Source: Plant Reactome R-PPA-1119523; GO: tetrahydrofolate biosynthetic process (GO:0046654)

Inferred computationally, by protein orthology, from the curated rice pathway; names of forms and residue numbers follow that pathway's proteins.

Part of: Cofactor biosyntheses

Steps, following the curated links (steps without a link are placed after those that make their inputs):

1. dihydroneopterin aldolase
dihydroneopterin -> glycolaldehyde + 6-hydroxymethyl-dihydropterin
Takes place in: cytosol
Catalysed by: LOC112285311, dihydroneopterin aldolase activity (EC 4.1.2.25)
Where:
  dihydroneopterin = 7,8-dihydroneopterin
Followed by: step 2

2. 2-amino-4-hydroxy-6-hydroxymethyldihydropteridine pyrophosphokinase
6-hydroxymethyl-dihydropterin + ATP -> 2-amino-4-hydroxy-6-hydroxymethyl-7,8-dihydropteridine diphosphate + AMP
Takes place in: cytosol
Catalysed by: LOC112278223, 2-amino-4-hydroxy-6-hydroxymethyldihydropteridine diphosphokinase activity (EC 2.7.6.3)
Where:
  2-amino-4-hydroxy-6-hydroxymethyl-7,8-dihydropteridine diphosphate = (2-amino-4-hydroxy-7,8-dihydropteridin-6-yl)methyl trihydrogen diphosphate
Followed by: step 3

3. Dihydropteroate synthase
ABENZ + 2-amino-4-hydroxy-6-hydroxymethyl-7,8-dihydropteridine diphosphate -> 7,8-dihydropteroate + PPi
Takes place in: cytosol
Catalysed by: dihydropteroate synthase, dihydropteroate synthase activity (EC 2.5.1.15)
Where:
  ABENZ = 4-aminobenzoic acid
  7,8-dihydropteroate = 7,8-dihydropteroic acid
  dihydropteroate synthase = any of LOC112278223, Homologues of vacuolar protein-sorting protein bro1 (LOC_OS10G35250.1)
  Homologues of vacuolar protein-sorting protein bro1 (LOC_OS10G35250.1) = any of LOC112276362, Pp3c8_14930

4. dihydrofolate reductase
DHF + NADPH + H+ -> NADP+ + THF
Takes place in: cytosol
Catalysed by: LOC112291384, dihydrofolate reductase activity (EC 1.5.1.3)
Where:
  DHF = dihydrofolate(2-)
  THF = (6S)-5,6,7,8-tetrahydrofolate(2-)
Followed by: step 6, step 5
Leads on, in another pathway, to: Glycine hydroxymethyltransferase (in Glycine biosynthesis I); Glycine hydroxymethyltransferase II (in Folate polyglutamylation I)

5. tetrahydrofolate synthase
ATP + L-Glu + THF -> ADP + Pi + THF-L-glutamate
Takes place in: cytosol
Catalysed by: tetrahydrofolate synthase, tetrahydrofolylpolyglutamate synthase activity (EC 6.3.2.17)
Where:
  L-Glu = L-glutamate(1-)
  THF-L-glutamate = 5,6,7,8-tetrahydrofolyl-L-glutamic acid
  tetrahydrofolate synthase = any of Homologues of folylpolyglutamate synthetase (LOC_OS10G35940.1), Homologues of Mur ligase family protein (LOC_OS10G40130.1)
  Homologues of folylpolyglutamate synthetase (LOC_OS10G35940.1) = any of LOC112275496, LOC112276523
  Homologues of Mur ligase family protein (LOC_OS10G40130.1) = any of LOC112276859, LOC112276224

6. folylpolyglutamate synthetase
ATP + a tetrahydrofolate polyglutamate + L-Glu -> ADP + Pi + a tetrahydrofolate polyglutamate
Takes place in: cytosol
Catalysed by: tetrahydrofolate synthase, tetrahydrofolylpolyglutamate synthase activity (EC 6.3.2.17)
Follows, from another pathway: Glycine hydroxymethyltransferase (in Glycine biosynthesis I)

7. an N10-formyl-tetrahydrofolate+ADP+phosphate->a tetrahydrofolate polyglutamate+ATP+formate
an N10-formyl-tetrahydrofolate + ADP + Pi -> a tetrahydrofolate polyglutamate + ATP + HCOOH
Takes place in: cytosol
Catalysed by: LOC112292359
Where:
  HCOOH = formate

Participating genes (10): LOC112275496, LOC112276224, LOC112276362, LOC112276523, LOC112276859, LOC112278223, LOC112285311, LOC112291384, LOC112292359, Pp3c8_14930